L-valine biosynthesis in Rhodococcus spelaei

Class: Amino-acid biosynthesis. Proteins placed by automatic annotation (unreviewed entries).

Sub-pathway: L-valine from pyruvate
Step 1 of 4: acetolactate synthase (EC 2.2.1.6). Genes: ilvN (FK531_16530, A0A541B4C8), FK531_16535 (A0A541B4D5), FK531_08725 (A0A541BMK5), FK531_00760 (A0A541BQS2)
  2 pyruvate + H(+) = (2S)-2-acetolactate + CO2 [RHEA:25249]
Step 2 of 4: ketol-acid reductoisomerase (NADP(+)) (EC 1.1.1.86); ketol-acid reductoisomerase [NAD(P)(+)] (EC 1.1.1.383). Genes: ilvC (FK531_16525, A0A541B4D0)
  (2R)-2,3-dihydroxy-3-methylbutanoate + NADP(+) = (2S)-2-acetolactate + NADPH + H(+) [RHEA:22068]
  (2R,3R)-2,3-dihydroxy-3-methylpentanoate + NADP(+) = (S)-2-ethyl-2-hydroxy-3-oxobutanoate + NADPH + H(+) [RHEA:13493]
Step 3 of 4: dihydroxy-acid dehydratase (EC 4.2.1.9). Genes: ilvD (FK531_09725, A0A541B9N6)
  (2R)-2,3-dihydroxy-3-methylbutanoate = 3-methyl-2-oxobutanoate + H2O [RHEA:24809]
  (2R,3R)-2,3-dihydroxy-3-methylpentanoate = (S)-3-methyl-2-oxopentanoate + H2O [RHEA:27694]
Step 3 of 4: dihydroxy-acid dehydratase (EC 4.2.1.9). Genes: ilvD (FK531_16545, A0A541B4C0)
  (2R,3R)-2,3-dihydroxy-3-methylpentanoate = (S)-3-methyl-2-oxopentanoate + H2O [RHEA:27694]
  (2R)-2,3-dihydroxy-3-methylbutanoate = 3-methyl-2-oxobutanoate + H2O [RHEA:24809]
Step 4 of 4: branched-chain-amino-acid transaminase (EC 2.6.1.42). Genes: FK531_08670 (A0A541BMR6)
  L-leucine + 2-oxoglutarate = 4-methyl-2-oxopentanoate + L-glutamate [RHEA:18321]
  L-valine + 2-oxoglutarate = 3-methyl-2-oxobutanoate + L-glutamate [RHEA:24813]
  L-isoleucine + 2-oxoglutarate = (S)-3-methyl-2-oxopentanoate + L-glutamate [RHEA:24801]
